Tyrosine, Tryptophan, and Phenylalanine Metabolism in Mycoplasma anatis 1340
Subsystem of EMBL GEMs Mycoplasma anatis 1340, a genome-scale metabolic model of Mycoplasma anatis 1340. It holds 11 reactions.
The model file names no subsystems; reactions are grouped by the subsystem or pathway that their identifiers have in BiGG, VMH, KEGG or MetaCyc, so a group may be only a fragment of its pathway.

- Anthranilate + 5-Phospho-alpha-D-ribose 1-diphosphate -> Diphosphate + N-(5-Phospho-D-ribosyl)anthranilate in the cytosol. Anthranilate phosphoribosyltransferase (EC 2.4.2.18), no gene assigned.
- N-(5-Phospho-D-ribosyl)anthranilate -> 1-(2-Carboxyphenylamino)-1-deoxy-D-ribulose 5-phosphate in the cytosol. Phosphoribosylanthranilate isomerase (irreversible) (EC 5.3.1.24), no gene assigned.
- 1-(2-Carboxyphenylamino)-1-deoxy-D-ribulose 5-phosphate + H+ -> C'-(3-Indolyl)-glycerol 3-phosphate + CO2 + H2O in the cytosol. Indole-3-glycerol-phosphate synthase (EC 4.1.1.48), no gene assigned.
- C'-(3-Indolyl)-glycerol 3-phosphate -> Glyceraldehyde 3-phosphate + Indole in the cytosol. Tryptophan synthase (indoleglycerol phosphate) (EC 4.2.1.20), no gene assigned.
- Indole + L-Serine -> H2O + L-Tryptophan in the cytosol. Tryptophan synthase (indole) (EC 4.2.1.20), no gene assigned.
- NAD+ + Quinate <-> 3-Dehydroquinate + 2 H+ + NADH in the cytosol. Quinate dehydrogenase (EC 1.1.1.282), no gene assigned.
- 3-Dehydroquinate -> 3-Dehydroshikimate + H2O in the cytosol. 3-dehydroquinate dehydratase, irreversible (EC 4.2.1.10), no gene assigned.
- 3-Dehydroshikimate + H+ + NADPH <-> NADP+ + Shikimate in the cytosol. Shikimate dehydrogenase (EC 1.1.1.282), no gene assigned.
- ATP + Shikimate -> ADP + H+ + Shikimate 5-phosphate in the cytosol. Shikimate kinase (EC 2.7.1.71), no gene assigned.
- Phosphoenolpyruvate + Shikimate 5-phosphate <-> 5-O-(1-Carboxyvinyl)-3-phosphoshikimate + Phosphate in the cytosol. 3-phosphoshikimate 1-carboxyvinyltransferase (EC 2.5.1.19), no gene assigned.
- 5-O-(1-Carboxyvinyl)-3-phosphoshikimate -> Chorismate + Phosphate in the cytosol. Chorismate synthase (EC 4.2.3.5), no gene assigned.